Organism: Tumebacillus avium. Proteins placed by automatic annotation (unreviewed entries).

Sub-pathway: phenylpyruvate from prephenate
Step 1 of 1: prephenate dehydratase (EC 4.2.1.51). Genes: pheA (CBW65_22685, A0A1Y0IVX8)
  prephenate + H(+) = 3-phenylpyruvate + CO2 + H2O [RHEA:21648]

Pathway: L-phenylalanine biosynthesis (amino-acid biosynthesis) in Tumebacillus avium.
